A KEGG organism pathway
Organism: Chaetura pelagica (chimney swift) (Eukaryotes > Animals > Birds > other Neoaves)
Derived from the reference map by orthology, which does not show that the pathway is active here.

[Genes]
* TCIRG1 (104394830): V-type proton ATPase 116 kDa subunit a isoform 3 [K02154]
* ATP6V0A1 (104385653): V-type proton ATPase 116 kDa subunit a isoform 1 isoform X1 [K02154]
* ATP6V0A4 (104396036): V-type proton ATPase 116 kDa subunit a isoform 4 [K02154]
* ATP6V0A2 (104388712): V-type proton ATPase 116 kDa subunit a isoform 2 [K02154]
* ATP6V0D2 (104396561): V-type proton ATPase subunit d 2 [K02146]
* ATP6V0D1 (104391721): V-type proton ATPase subunit d 1 [K02146]
* ATP6V1H (104396902): V-type proton ATPase subunit H isoform X1 [K02144]
* ATP6AP1 (104394700): V-type proton ATPase subunit S1 [K03662]
* ATP6V0C (104395369): V-type proton ATPase 16 kDa proteolipid subunit [K02155]
* ATP6V0B (104396704): V-type proton ATPase 21 kDa proteolipid subunit [K03661]
* DMXL2 (104385921): dmX-like protein 2 [K24155]
* DMXL1 (104392913): dmX-like protein 1 [K24155]
* WDR7 (104394109): WD repeat-containing protein 7 [K24738]
* NCOA7 (104390031): nuclear receptor coactivator 7 isoform X1 [K25442]
* CTSA (104385560): lysosomal protective protein [K13289; EC 3.4.16.5]
* CTSB (104392759): cathepsin B [K01363; EC 3.4.22.1]
* CTSC (104394780): dipeptidyl peptidase 1 [K01275; EC 3.4.14.1]
* CTSD (104394314): cathepsin D [K01379; EC 3.4.23.5]
* CTSE (104388640): cathepsin E [K01382; EC 3.4.23.34]
* 104388806: cathepsin E-A-like [K01382; EC 3.4.23.34]
* 104397501: mast cell protease 1A-like [K01319; EC 3.4.21.20]
* CTSH (104393357): pro-cathepsin H [K01366; EC 3.4.22.16]
* CTSK (104385234): cathepsin K [K01371; EC 3.4.22.38]
* CTSL (104397270): cathepsin L1 [K01365; EC 3.4.22.15]
* 104393047: LOW QUALITY PROTEIN: cathepsin L2-like [K01365; EC 3.4.22.15]
* CTSO (104387269): cathepsin O [K01374; EC 3.4.22.42]
* CTSS (104385233): cathepsin S isoform X1 [K01368; EC 3.4.22.27]
* CTSZ (104389609): cathepsin Z [K08568; EC 3.4.18.1]
* LGMN (104394163): legumain [K01369; EC 3.4.22.34]
* 104385372: tripeptidyl-peptidase 1-like [K01279; EC 3.4.14.9]
* GLA (104388336): alpha-galactosidase A [K01189; EC 3.2.1.22]
* GLB1 (104392315): beta-galactosidase [K12309; EC 3.2.1.23]
* GAA (104398540): lysosomal alpha-glucosidase [K12316; EC 3.2.1.20]
* 104393751: lysosomal alpha-glucosidase-like [K12316; EC 3.2.1.20]
* 104387376: protein FAM189B-like [K01201; EC 3.2.1.45]
* 104387387: glucosylceramidase-like [K01201; EC 3.2.1.45]
* 104387394: glucosylceramidase-like [K01201; EC 3.2.1.45]
* IDUA (104391231): alpha-L-iduronidase [K01217; EC 3.2.1.76]
* NAGA (104387592): alpha-N-acetylgalactosaminidase [K01204; EC 3.2.1.49]
* NAGLU (104385701): alpha-N-acetylglucosaminidase [K01205; EC 3.2.1.50]
* GALC (104394180): galactocerebrosidase [K01202; EC 3.2.1.46]
* GUSB (104384911): beta-glucuronidase [K01195; EC 3.2.1.31]
* FUCA2 (104389542): plasma alpha-L-fucosidase [K01206; EC 3.2.1.51]
* FUCA1 (104391364): tissue alpha-L-fucosidase [K01206; EC 3.2.1.51]
* HEXA (104396129): beta-hexosaminidase subunit alpha [K12373; EC 3.2.1.52]
* HEXB (104396534): beta-hexosaminidase subunit beta [K12373; EC 3.2.1.52]
* MANBA (104393662): beta-mannosidase [K01192; EC 3.2.1.25]
* 104394702: hyaluronidase-1-like [K01197; EC 3.2.1.35]
* 104394703: LOW QUALITY PROTEIN: hyaluronidase-4-like [K01197; EC 3.2.1.35]
* 104387122: hyaluronidase-3-like [K01197; EC 3.2.1.35]
* HYAL1 (104398488): hyaluronidase-1 [K01197; EC 3.2.1.35]
* HYAL2 (104398492): hyaluronidase-2 [K01197; EC 3.2.1.35]
* SPAM1 (104393865): hyaluronidase PH-20 [K01197; EC 3.2.1.35]
* ARSA (104391093): arylsulfatase A [K01134; EC 3.1.6.8]
* ARSB (104395695): arylsulfatase B [K01135; EC 3.1.6.12]
* ARSG (104393317): arylsulfatase G [K12381; EC 3.1.6.-]
* GALNS (104398323): N-acetylgalactosamine-6-sulfatase [K01132; EC 3.1.6.4]
* GNS (104388851): N-acetylglucosamine-6-sulfatase [K01137; EC 3.1.6.14]
* IDS (104388255): iduronate 2-sulfatase [K01136; EC 3.1.6.13]
* SGSH (104398539): N-sulphoglucosamine sulphohydrolase [K01565; EC 3.10.1.1]
* 104390891: lysosomal acid lipase/cholesteryl ester hydrolase-like [K01052; EC 3.1.1.13]
* LIPA (104390893): lysosomal acid lipase/cholesteryl ester hydrolase [K01052; EC 3.1.1.13]
* 104391134: LOW QUALITY PROTEIN: lipase member K-like [K01052; EC 3.1.1.13]
* PLA2G15 (104394803): group XV phospholipase A2 [K06129; EC 3.1.1.5]
* DNASE2B (104396833): deoxyribonuclease-2-beta [K01158; EC 3.1.22.1]
* ACP2 (104390409): lysosomal acid phosphatase [K14410; EC 3.1.3.2]
* ASAH1 (104393050): acid ceramidase [K12348; EC 3.5.1.23]
* AGA (104387288): N(4)-(beta-N-acetylglucosaminyl)-L-asparaginase [K01444; EC 3.5.1.26]
* 104386309: proactivator polypeptide [K12382]
* 104386310: LOW QUALITY PROTEIN: proactivator polypeptide-like [K12382]
* GM2A (104392704): ganglioside GM2 activator [K12383]
* PPT1 (104391315): palmitoyl-protein thioesterase 1 [K01074; EC 3.1.2.22]
* LAMP1 (104389019): lysosome-associated membrane glycoprotein 1 [K06528]
* LAMP2 (104388273): lysosome-associated membrane glycoprotein 2 [K06528]
* LAMP3 (104390245): lysosome-associated membrane glycoprotein 3 [K06562]
* SCARB2 (104398424): lysosome membrane protein 2 [K12384]
* NPC1 (104396999): Niemann-Pick C1 protein [K12385]
* NPC2 (104385487): epididymal secretory protein E1 [K13443]
* CTNS (104398922): LOW QUALITY PROTEIN: cystinosin [K12386]
* SLC17A5 (104393857): sialin [K12301]
* SLC11A1 (104387479): natural resistance-associated macrophage protein 1 [K12347]
* SLC11A2 (104388652): natural resistance-associated macrophage protein 2 [K21398]
* LAPTM5 (104386539): lysosomal-associated transmembrane protein 5 [K12387]
* LAPTM4B (104396656): lysosomal-associated transmembrane protein 4B [K12387]
* LAPTM4A (104392933): lysosomal-associated transmembrane protein 4A [K12387]
* ABCA2 (104397870): LOW QUALITY PROTEIN: ATP-binding cassette sub-family A member 2 [K05642]
* ABCB9 (104393078): ATP-binding cassette sub-family B member 9 [K05656]
* ENTPD4 (104397212): ectonucleoside triphosphate diphosphohydrolase 4 [K12305; EC 3.6.1.6]
* CLN5 (104393985): ceroid-lipofuscinosis neuronal protein 5 [K12390]
* MFSD8 (104398823): major facilitator superfamily domain-containing protein 8 [K12307]
* HGSNAT (104398866): heparan-alpha-glucosaminide N-acetyltransferase [K10532; EC 2.3.1.78]
* SUMF1 (104393851): sulfatase-modifying factor 1 [K13444; EC 1.8.3.7]
* GNPTAB (104396028): N-acetylglucosamine-1-phosphotransferase subunits alpha/beta [K08239; EC 2.7.8.17]
* GNPTG (104393097): N-acetylglucosamine-1-phosphotransferase subunit gamma [K10087]
* NAGPA (104386786): N-acetylglucosamine-1-phosphodiester alpha-N-acetylglucosaminidase [K01125; EC 3.1.4.45]
* IGF2R (104390817): cation-independent mannose-6-phosphate receptor [K06564]
* M6PR (104393484): cation-dependent mannose-6-phosphate receptor [K10089]
* CLTA (104388681): clathrin light chain A [K04644]
* CLTB (104392678): LOW QUALITY PROTEIN: clathrin light chain B [K04645]
* CLTC (104398908): clathrin heavy chain 1 isoform X1 [K04646]
* CLTCL1 (104388753): clathrin heavy chain 2 isoform X1 [K04646]
* AP1G1 (104385220): AP-1 complex subunit gamma-1 isoform X1 [K12391]
* AP1B1 (104394211): AP-1 complex subunit beta-1 isoform X1 [K12392]
* AP1M1 (104388896): AP-1 complex subunit mu-1 [K12393]
* AP1S2 (104385380): AP-1 complex subunit sigma-2 isoform X1 [K12394]
* AP3D1 (104392135): AP-3 complex subunit delta-1 [K12396]
* AP3B1 (104395659): AP-3 complex subunit beta-1 [K12397]
* AP3B2 (104396133): LOW QUALITY PROTEIN: AP-3 complex subunit beta-2 [K12397]
* AP3M2 (104384890): AP-3 complex subunit mu-2 [K12398]
* AP3M1 (104391458): AP-3 complex subunit mu-1 [K12398]
* AP3S1 (104392921): AP-3 complex subunit sigma-1 [K12399]
* AP3S2 (104393350): AP-3 complex subunit sigma-2 [K12399]
* AP4E1 (104385918): AP-4 complex subunit epsilon-1 [K12400]
* AP4B1 (104392509): AP-4 complex subunit beta-1 [K12401]
* AP4S1 (104385400): AP-4 complex subunit sigma-1 [K12403]
* GGA1 (104395974): ADP-ribosylation factor-binding protein GGA1 isoform X1 [K12404]
* GGA2 (104393122): ADP-ribosylation factor-binding protein GGA2 [K12404]
* GGA3 (104393179): ADP-ribosylation factor-binding protein GGA3 [K12404]
* LITAF (104393689): lipopolysaccharide-induced tumor necrosis factor-alpha factor [K19363]

Name of this pathway: Lysosome - Chaetura pelagica (chimney swift)
KEGG pathway cpea04142
Class: Cellular Processes > Transport and catabolism
